Pentose phosphate pathway in Darwinula stevensoni

Class: Carbohydrate degradation. Proteins placed by automatic annotation (unreviewed entries).

Sub-pathway: D-ribose 5-phosphate from D-ribulose 5-phosphate (non-oxidative stage)
Step 1 of 1: ribose-5-phosphate isomerase (EC 5.3.1.6). Genes: DSTB1V02_LOCUS4993 (A0A7R8X903)
  aldehydo-D-ribose 5-phosphate = D-ribulose 5-phosphate [RHEA:14657]

Sub-pathway: D-glyceraldehyde 3-phosphate and beta-D-fructose 6-phosphate from D-ribose 5-phosphate and D-xylulose 5-phosphate (non-oxidative stage)
Step 2 of 3: transaldolase (EC 2.2.1.2). Genes: DSTB1V02_LOCUS1050 (A0A7R8WZT7)
  D-sedoheptulose 7-phosphate + D-glyceraldehyde 3-phosphate = D-erythrose 4-phosphate + beta-D-fructose 6-phosphate [RHEA:17053]

Sub-pathway: D-ribulose 5-phosphate from D-glucose 6-phosphate (oxidative stage)
Step 1 of 3: glucose-6-phosphate dehydrogenase (NADP(+)) (EC 1.1.1.49); glucose-6-phosphate dehydrogenase [NAD(P)(+)] (EC 1.1.1.363). Genes: DSTB1V02_LOCUS8983 (A0A7R8XG57), DSTB1V02_LOCUS9160 (A0A7R9A8E9)
  D-glucose 6-phosphate + NADP(+) = 6-phospho-D-glucono-1,5-lactone + NADPH + H(+) [RHEA:15841]
Step 2 of 3: 6-phosphogluconolactonase (EC 3.1.1.31). Genes: DSTB1V02_LOCUS1728 (A0A7R8X6Z4)
  6-phospho-D-glucono-1,5-lactone + H2O = 6-phospho-D-gluconate + H(+) [RHEA:12556]
Step 3 of 3: phosphogluconate dehydrogenase (NADP(+)-dependent, decarboxylating) (EC 1.1.1.44). Genes: DSTB1V02_LOCUS3089 (A0A7R9A0H4)
  6-phospho-D-gluconate + NADP(+) = D-ribulose 5-phosphate + CO2 + NADPH [RHEA:10116]

Not placed at a step:
Other members. Genes: DSTB1V02_LOCUS12982 (A0A7R9FS76)
